FMN biosynthesis in Flavobacterium psychrolimnae

Class: Cofactor biosynthesis. Proteins placed by automatic annotation (unreviewed entries).

Sub-pathway: FMN from riboflavin (ATP route)
Step 1 of 1: riboflavin kinase (EC 2.7.1.26); FAD synthase (EC 2.7.7.2). Genes: DR980_11005 (A0A366B050)
  riboflavin + ATP = FMN + ADP + H(+) [RHEA:14357]
  FMN + ATP + H(+) = FAD + diphosphate [RHEA:17237]
